Glutamine biosynthesis in Streptantibioticus cattleyicolor NRRL 8057 DSM 46488

Genome GCF_000237305.1 (Actinomycetota); 6 of 6 orthologous groups present.

- GdhA, Glutamate dehydrogenase (COG0334; EC 1.4.1.2;EC 1.4.1.4): SCAT_RS23960 (WP_014144085.1, 379 aa), SCAT_RS35670 (WP_014146515.1, 450 aa)
  L-glutamate + NAD(+) + H2O = 2-oxoglutarate + NH4(+) + NADH + H(+); L-glutamate + NADP(+) + H2O = 2-oxoglutarate + NH4(+) + NADPH + H(+)
- GlnA, Glutamine synthetase (COG0174; EC 6.3.1.2): SCAT_RS13210 (WP_014141851.1, 454 aa), SCAT_RS14300 (WP_014142077.1, 469 aa), SCAT_RS14395 (WP_014142101.1, 453 aa), SCAT_RS32725 (WP_014145898.1, 455 aa)
  L-glutamate + NH4(+) + ATP = L-glutamine + ADP + phosphate + H(+)
- GltB1, Glutamate synthase domain 1 (COG0067; EC 1.4.1.13): SCAT_RS13505 (WP_014141910.1, 1524 aa)
  2 L-glutamate + NADP(+) = L-glutamine + 2-oxoglutarate + NADPH + H(+)
- GltB2, Glutamate synthase domain 2 (COG0069; EC 1.4.1.13): SCAT_RS13505 (WP_014141910.1, 1524 aa)
  2 L-glutamate + NADP(+) = L-glutamine + 2-oxoglutarate + NADPH + H(+)
- GltB3, Glutamate synthase domain 3 (COG0070; EC 1.4.1.13): SCAT_RS13505 (WP_014141910.1, 1524 aa)
  2 L-glutamate + NADP(+) = L-glutamine + 2-oxoglutarate + NADPH + H(+)
- GltD, NADPH-dependent glutamate synthase small chain (COG0493; EC 1.4.1.13): SCAT_RS05135 (WP_014151542.1, 673 aa), SCAT_RS12010 (WP_014141615.1, 458 aa), SCAT_RS13500 (WP_014141909.1, 486 aa)
  2 L-glutamate + NADP(+) = L-glutamine + 2-oxoglutarate + NADPH + H(+)
